# Protein homeostasis > ubiquitin-proteasome system > ubiquitin-fold protein conjugation > Cullin-based ubiquitylation complexes > SKP1-CUL1-FBX (SCF) E3 ubiquitin ligase complexes > F-BOX substrate adaptor activities

Organism: Ananas comosus
Source: MapMan bin assignment (PLAZA 5.0)

Protein homeostasis > ubiquitin-proteasome system > ubiquitin-fold protein conjugation > Cullin-based ubiquitylation complexes > SKP1-CUL1-FBX (SCF) E3 ubiquitin ligase complexes > F-BOX substrate adaptor activities > substrate adaptor (EDL) (2):
Aco006285, Aco012250

Protein homeostasis > ubiquitin-proteasome system > ubiquitin-fold protein conjugation > Cullin-based ubiquitylation complexes > SKP1-CUL1-FBX (SCF) E3 ubiquitin ligase complexes > F-BOX substrate adaptor activities > substrate adaptor (FBX) (36):
Aco001337, Aco003876, Aco004389, Aco007352, Aco008721, Aco010730, Aco013346, Aco014408, Aco024398, Aco031303, LOC109706744, LOC109707678, LOC109711421, LOC109711955, LOC109712698, LOC109712917, LOC109712968, LOC109713766, LOC109714408, LOC109715102, LOC109716698, LOC109716917, LOC109718826, LOC109718947, LOC109719151,
LOC109719486, LOC109720251, LOC109723046, LOC109724075, LOC109724291, LOC109724322, LOC109725102, LOC109725976, LOC109728208, LOC109728717, LOC109728834

Protein homeostasis > ubiquitin-proteasome system > ubiquitin-fold protein conjugation > Cullin-based ubiquitylation complexes > SKP1-CUL1-FBX (SCF) E3 ubiquitin ligase complexes > F-BOX substrate adaptor activities > substrate adaptor (RAE-like) (3):
Aco007092, Aco012507, LOC109719462

Identifier: 19.2.2.8.1.4
Parent bin: Protein homeostasis > ubiquitin-proteasome system > ubiquitin-fold protein conjugation > Cullin-based ubiquitylation complexes > SKP1-CUL1-FBX (SCF) E3 ubiquitin ligase complexes
Child terms with annotated genes: Protein homeostasis > ubiquitin-proteasome system > ubiquitin-fold protein conjugation > Cullin-based ubiquitylation complexes > SKP1-CUL1-FBX (SCF) E3 ubiquitin ligase complexes > F-BOX substrate adaptor activities > substrate adaptor (EDL) (2); Protein homeostasis > ubiquitin-proteasome system > ubiquitin-fold protein conjugation > Cullin-based ubiquitylation complexes > SKP1-CUL1-FBX (SCF) E3 ubiquitin ligase complexes > F-BOX substrate adaptor activities > substrate adaptor (FBX) (36); Protein homeostasis > ubiquitin-proteasome system > ubiquitin-fold protein conjugation > Cullin-based ubiquitylation complexes > SKP1-CUL1-FBX (SCF) E3 ubiquitin ligase complexes > F-BOX substrate adaptor activities > substrate adaptor (RAE-like) (3)
